EMBL GEMs Hymenobacter psychrophilus CGMCC 1 8975: genome-scale metabolic model of Hymenobacter psychrophilus CGMCC 1 8975
Built automatically with CarveMe from the RefSeq genome (Machado et al. 2018, PMID 30192979).

The model has 1545 reactions, 1148 metabolites and 611 genes. Metabolites by compartment: cytosol 806, periplasm 196, extracellular space 146.
The model file names no subsystems; reactions are grouped by the subsystem or pathway that their identifiers have in BiGG, VMH, KEGG or MetaCyc, so a group may be only a fragment of its pathway.

Subsystems (reactions, genes):
- Exchange and demand reactions: 147, 0
- Glycerophospholipid metabolism: 119, 16
- Cofactor and Prosthetic Group Biosynthesis: 108, 93
- Cell Envelope Biosynthesis: 103, 38
- Transport, Inner Membrane: 96, 21
- Nucleotide Salvage Pathway: 88, 44
- Lipopolysaccharide Biosynthesis / Recycling: 76, 30
- Transport, Outer Membrane Porin: 74, 3
- Alternate Carbon Metabolism: 73, 42
- Membrane Lipid Metabolism: 51, 26
- Transport: 39, 16
- Transport, extracellular: 37, 14
- Inorganic Ion Transport and Metabolism: 31, 17
- Purine and Pyrimidine Biosynthesis: 25, 22
- Arginine and proline metabolism: 23, 23
- Methionine Metabolism: 22, 16
- Tyrosine, Tryptophan, and Phenylalanine Metabolism: 20, 22
- Glycolysis / Gluconeogenesis: 19, 22
- Murein Recycling: 18, 14
- Transport, Outer Membrane: 17, 3
- Lysine metabolism: 16, 8
- Histidine metabolism: 15, 14
- Cysteine Metabolism: 13, 17
- Reactions with no subsystem: 13, 8
- Threonine and Lysine Metabolism: 12, 14
- Citric Acid Cycle: 11, 14
- Folate Metabolism: 11, 10
- Pentose phosphate pathway: 11, 11
- Murein Biosynthesis: 11, 9
- Amino acids and related molecules: 10, 6
- Membrane Metabolism: 10, 1
- Oxidative Phosphorylation: 9, 14
- Alanine and Aspartate Metabolism: 8, 12
- Glycine and Serine Metabolism: 8, 10
- Valine, leucine, and isoleucine metabolism: 7, 5
- Lipids: 7, 7
- 4 hydroxyphenylacetate catabolism: 6, 1
- Tyrosine metabolism: 6, 3
- PHAs Metabolism: 6, 1
- Vitamins and Cofactor Biosynthesis: 6, 4
- Glutamate metabolism: 6, 6
- Anaplerotic Reactions: 6, 7
- Amino Acid Metabolism: 5, 3
- Carbohydrates and related molecules: 5, 3
- Nitrogen metabolism: 5, 3
- NAD Metabolism: 5, 4
- Pyruvate metabolism: 4, 3
- Sulfur metabolism: 4, 1
- Methylglyoxal Metabolism: 4, 5
- Valine, leucine and isoleucine degradation: 4, 2
- Fatty acid synthesis: 4, 2
- Central Metabolism: 4, 7
- Glycine, serine, alanine, and threonine metabolism: 4, 3
- Galactose metabolism: 3, 1
- Riboflavin metabolism: 3, 3
- Butanoate metabolism: 3, 4
- Nucleotide Metabolism: 3, 3
- TCA cycle: 3, 8
- Aromatic Compound degradation: 3, 1
- Pyrimidine metabolism: 3, 2
- Folate biosynthesis: 3, 3
- Polyprenyl Metabolism: 3, 1
- Phosphate and sulfur: 3, 1
- Membrane bioenergetics: 3, 3
- Fatty Acid Degradation: 2, 3
- Propanoate metabolism: 2, 3
- Purine metabolism: 2, 1
- Glycerolipid metabolism: 2, 5
- Redox Metabolism: 2, 4
- cyanophycin metabolism: 2, 2
- Fatty Acid Metabolism: 2, 0
- Wood Ljungadhl Pathway: 2, 1
- Energy Metabolism: 2, 1
- Glyoxylate and dicarboxylate metabolism: 2, 4
- Glutathione metabolism: 2, 1
- Biomass and maintenance functions: 2, 3
- Gluconeogenesis: 2, 1
- Respiration: 2, 3
- Pentose and glucuronate interconversions: 2, 1
- Ubiquinone and other terpenoid-quinone biosynthesis: 1, 1
- Benzoate degradation: 1, 1
- Urea cycle and metabolism of amino groups: 1, 1
- Nucleotides and nucleic acids: 1, 1
- Nucleotides: 1, 1
- Coenzymes and prosthetic groups: 1, 1
- Purine metabolism (De novo): 1, 2
- IMP Biosynthesis: 1, 2
- Tryptophan metabolism: 1, 1
- Ubiquinone Biosynthesis: 1, 1
- Starch metabolism: 1, 1
- Phenylalanine, tyrosine and tryptophan biosynthesis: 1, 2
- Urea cycle/amino group metabolism: 1, 1
- Cellulose Metabolism: 1, 0
- UTP/CTP de novo Synthesis: 1, 1
- Phenylacetyl-CoA pathway: 1, 0
- Fatty acid activation: 1, 2
- Methane metabolism: 1, 2
- Photosynthesis: 1, 0
- Glycolysis: 1, 2
- Glycine, serine and threonine metabolism: 1, 0
- One carbon pool by folate: 1, 2
- Glycogen Metabolism: 1, 1
- Other Amino Acid Metabolism: 1, 1
- Putative Transporters: 1, 1
- Citrate cycle (TCA cycle): 1, 1
- Fatty acid elongation: 1, 2
- Starch and sucrose metabolism: 1, 1
- 1 2 Propanediol Catabolism: 1, 0
- Nicotinate and nicotinamide metabolism: 1, 1
- Other: 1, 0
- Nitrite metabolism: 1, 1
- Arabinogalactan biosynthesis: 1, 1
- Aromatic Acid Breakdown: 1, 1
- Phenylalanine metabolism: 1, 5
- Vitamin B6 metabolism: 1, 1
- Pyridoxine Metabolism: 1, 1
- Alternate Carbon source: 1, 0
- Sulfur Cysteine and methionine metabolism: 1, 0
- Cofactor and Prosthetic Group Metabolism: 1, 3

Biomass reaction Biomass reaction: 0.000215957 10-Formyltetrahydrofolate + 0.497466 L-Alanine + 0.000215957 S-Adenosyl-L-methionine + 0.286451 L-Arginine + 0.233442 L-Asparagine + 0.233442 L-Aspartate + 52.4155 ATP + 0.00504062 Calcium + 0.00504062 Chloride + 0.000557809 Coenzyme A + 9.68419e-05 Co2+ + 0.129292 CTP + 0.000686609 Cu2+ + 0.0886878 L-Cysteine + 0.0253397 DATP + 0.0261638 DCTP + 0.0261638 DGTP + 0.0253397 DTTP + 0.000215957 Flavin adenine dinucleotide oxidized + 0.00650293 Fe2+ + 0.00756142 Fe3+ + 0.254849 L-Glutamine + 0.254849 L-Glutamate + 0.59329 Glycine + 0.208303 GTP + 47.0666 H2O + 0.0917461 L-Histidine + 0.281354 L-Isoleucine + 0.189029 Potassium + 0.436303 L-Leucine + 0.332324 L-Lysine + 0.148832 L-Methionine + 0.00840103 Magnesium + 0.000215957 5,10-Methylenetetrahydrofolate + 0.000669178 Mn2+ + 9.68419e-05 Menaquinol 8 + 0.00177318 Nicotinamide adenine dinucleotide + 0.000432883 Nicotinamide adenine dinucleotide phosphate + 0.179414 L-Phenylalanine + 0.214074 L-Proline + 0.000215957 Pyridoxal 5'-phosphate + 0.000215957 Riboflavin + 0.208977 L-Serine + 0.004201 Sulfate + 0.000215957 5,6,7,8-Tetrahydrofolate + 0.000215957 Thiamine diphosphate + 0.245675 L-Threonine + 0.0550478 L-Tryptophan + 0.133541 L-Tyrosine + 0.0968419 Undecaprenyl-diphospho-N-acetylmuramoyl-(N-acetylglucosamine)-L-ala-D-glu-meso-2,6-diaminopimeloyl-D-ala-D-ala + 0.139553 UTP + 0.409798 L-Valine + 0.000330231 Zinc => 52.2462 ADP + 52.2462 H+ + 52.242 Phosphate + 0.749462 Diphosphate